Organism: Hydrocarboniclastica marina. Proteins placed by automatic annotation (unreviewed entries).

Other members. Genes: treZ (soil367_08610, A0A4P7XG68)

Pathway: trehalose biosynthesis (glycan biosynthesis) in Hydrocarboniclastica marina.
